A KEGG organism pathway
Organism: Frederiksenia canicola (Prokaryotes > Bacteria > other Gammaproteobacteria > Frederiksenia)
Derived from the reference map by orthology, which does not show that the pathway is active here.

Reaction sequence 1
(1) D-Fructose 6-phosphate => D-Glucosamine 6-phosphate. L-Glutamine + D-Fructose 6-phosphate <=> L-Glutamate + D-Glucosamine 6-phosphate (R00768, EC 2.6.1.16). Catalysed by glutamine---fructose-6-phosphate transaminase (isomerizing): A4G17_01440.
(2) D-Glucosamine 6-phosphate <=> alpha-D-Glucosamine 1-phosphate. alpha-D-Glucosamine 1-phosphate <=> D-Glucosamine 6-phosphate (R02060, EC 5.4.2.10). Catalysed by phosphoglucosamine mutase: A4G17_00960.
(3) alpha-D-Glucosamine 1-phosphate => N-Acetyl-alpha-D-glucosamine 1-phosphate. Acetyl-CoA + alpha-D-Glucosamine 1-phosphate <=> CoA + N-Acetyl-alpha-D-glucosamine 1-phosphate (R05332, EC 2.3.1.157). Catalysed by bifunctional UDP-N-acetylglucosamine pyrophosphorylase / glucosamine-1-phosphate N-acetyltransferase: A4G17_08510.
(4) N-Acetyl-alpha-D-glucosamine 1-phosphate => UDP-N-acetyl-alpha-D-glucosamine. UTP + N-Acetyl-alpha-D-glucosamine 1-phosphate <=> Diphosphate + UDP-N-acetyl-alpha-D-glucosamine (R00416, EC 2.7.7.23). Catalysed by bifunctional UDP-N-acetylglucosamine pyrophosphorylase / glucosamine-1-phosphate N-acetyltransferase: A4G17_08510.
(5) UDP-N-acetyl-alpha-D-glucosamine => UDP-N-acetyl-3-(1-carboxyvinyl)-D-glucosamine. Phosphoenolpyruvate + UDP-N-acetyl-alpha-D-glucosamine <=> UDP-N-acetyl-3-(1-carboxyvinyl)-D-glucosamine + Orthophosphate (R00660, EC 2.5.1.7). Catalysed by UDP-N-acetylglucosamine 1-carboxyvinyltransferase: A4G17_09600.
(6) UDP-N-acetyl-3-(1-carboxyvinyl)-D-glucosamine => UDP-N-acetylmuramate. UDP-N-acetylmuramate + NAD+ <=> UDP-N-acetyl-3-(1-carboxyvinyl)-D-glucosamine + NADH + H+ (R03191, EC 1.3.1.98). Catalysed by UDP-N-acetylmuramate dehydrogenase: A4G17_00620. Alternatively: UDP-N-acetylmuramate + NADP+ <=> UDP-N-acetyl-3-(1-carboxyvinyl)-D-glucosamine + NADPH + H+ (R03192, EC 1.3.1.98). Catalysed by UDP-N-acetylmuramate dehydrogenase: A4G17_00620.

Reaction sequence 2
(1) alpha-D-Galactose => alpha-D-Galactose 1-phosphate. ATP + alpha-D-Galactose <=> ADP + alpha-D-Galactose 1-phosphate (R01092, EC 2.7.1.6). Catalysed by galactokinase: A4G17_06205.
(2) alpha-D-Galactose 1-phosphate <=> UDP-alpha-D-galactose. UDP-glucose + alpha-D-Galactose 1-phosphate <=> D-Glucose 1-phosphate + UDP-alpha-D-galactose (R00955, EC 2.7.7.12). Catalysed by UDPglucose--hexose-1-phosphate uridylyltransferase: A4G17_06200.

Reaction sequence 3
(1) UDP-glucose <=> UDP-alpha-D-galactose (R00291, EC 5.1.3.2). Catalysed by UDP-glucose 4-epimerase: A4G17_05140.
(2) UDP-alpha-D-galactose <=> UDP-alpha-D-galactofuranose (R00505, EC 5.4.99.9). Catalysed by UDP-galactopyranose mutase: A4G17_00730.

Reaction sequence 4 (genes listed for only part of it)
(1) D-Fructose 6-phosphate <=> D-Mannose 6-phosphate. D-Mannose 6-phosphate <=> D-Fructose 6-phosphate (R00772, EC 5.3.1.8). Catalysed by mannose-6-phosphate isomerase: A4G17_01030.
(2) D-Mannose 6-phosphate <=> D-Mannose 1-phosphate (R01818, EC 5.4.2.8). Catalysed by phosphomannomutase: A4G17_03365.
(3) D-Mannose 1-phosphate <=> GDP-mannose. Reaction R00885. No gene is listed for this step.

Further reactions
- 1,6-Anhydro-N-acetyl-beta-muramate => N-Acetylmuramic acid 6-phosphate. ATP + 1,6-Anhydro-N-acetyl-beta-muramate + H2O <=> ADP + N-Acetylmuramic acid 6-phosphate (R12755, EC 2.7.1.170). Catalysed by anhydro-N-acetylmuramic acid kinase: A4G17_06840.
- D-Glucose 1-phosphate <=> UDP-glucose. UTP + D-Glucose 1-phosphate <=> Diphosphate + UDP-glucose (R00289, EC 2.7.7.9). Catalysed by UTP--glucose-1-phosphate uridylyltransferase: A4G17_07575.
- N-Acetyl-D-glucosamine => N-Acetyl-D-glucosamine 6-phosphate. ATP + N-Acetyl-D-glucosamine <=> ADP + N-Acetyl-D-glucosamine 6-phosphate (R01201, EC 2.7.1.59). Catalysed by N-acetylglucosamine kinase: A4G17_06700.
- D-Glucosamine 6-phosphate => D-Fructose 6-phosphate. D-Glucosamine 6-phosphate + H2O <=> D-Fructose 6-phosphate + Ammonia (R00765, EC 3.5.99.6). Catalysed by glucosamine-6-phosphate deaminase: A4G17_01230.
- UDP-N-acetyl-alpha-D-glucosamine <=> UDP-N-acetyl-D-mannosamine (R00420, EC 5.1.3.14). Catalysed by UDP-N-acetylglucosamine 2-epimerase (non-hydrolysing): A4G17_03525, A4G17_06135.
- N-Acetyl-D-mannosamine => N-Acetyl-D-mannosamine 6-phosphate. ATP + N-Acetyl-D-mannosamine <=> ADP + N-Acetyl-D-mannosamine 6-phosphate (R02705, EC 2.7.1.60). Catalysed by N-acylmannosamine kinase: A4G17_04740.
- N-Acetyl-D-mannosamine 6-phosphate <=> N-Acetyl-D-glucosamine 6-phosphate. N-Acetyl-D-glucosamine 6-phosphate <=> N-Acetyl-D-mannosamine 6-phosphate (R02087, EC 5.1.3.9). Catalysed by N-acylglucosamine-6-phosphate 2-epimerase: A4G17_04735.
- N-Acetyl-D-glucosamine 6-phosphate => D-Glucosamine 6-phosphate. N-Acetyl-D-glucosamine 6-phosphate + H2O <=> D-Glucosamine 6-phosphate + Acetate (R02059, EC 3.5.1.25). Catalysed by N-acetylglucosamine-6-phosphate deacetylase: A4G17_01235.
- N-Acetyl-D-glucosamine => N-Acetyl-D-glucosamine 6-phosphate. Protein N(pi)-phospho-L-histidine + N-Acetyl-D-glucosamine <=> Protein histidine + N-Acetyl-D-glucosamine 6-phosphate (R05199, EC 2.7.1.193). Catalysed by sugar PTS system EIIA component: A4G17_00665.
- Chitobiose => N-Acetyl-D-glucosamine. Chitobiose + H2O <=> 2 N-Acetyl-D-glucosamine (R00022, EC 3.2.1.52). Catalysed by beta-N-acetylhexosaminidase: A4G17_05965.
- N-Acetylmuramic acid 6-phosphate <=> N-Acetyl-D-glucosamine 6-phosphate. (R)-Lactate + N-Acetyl-D-glucosamine 6-phosphate <=> N-Acetylmuramic acid 6-phosphate + H2O (R08555, EC 4.2.1.126). Catalysed by N-acetylmuramic acid 6-phosphate etherase: A4G17_06845.
- N-Acetylmuramate => N-Acetylmuramic acid 6-phosphate. N-Acetylmuramate + Protein N(pi)-phospho-L-histidine <=> N-Acetylmuramic acid 6-phosphate + Protein histidine (R08559, EC 2.7.1.192). Catalysed by sugar PTS system EIIA component: A4G17_00665; N-acetylmuramic acid PTS system EIICB component: A4G17_04820.
- alpha-D-Glucose 6-phosphate <=> beta-D-Fructose 6-phosphate (R02740, EC 5.3.1.9). Catalysed by glucose-6-phosphate isomerase: A4G17_05050.
- alpha-D-Glucose 6-phosphate <=> D-Fructose 6-phosphate (R13199, EC 5.3.1.9). Catalysed by glucose-6-phosphate isomerase: A4G17_05050.
- D-Glucose 1-phosphate <=> ADP-glucose. ATP + D-Glucose 1-phosphate <=> Diphosphate + ADP-glucose (R00948, EC 2.7.7.27). Catalysed by glucose-1-phosphate adenylyltransferase: A4G17_08455.
- UDP-L-arabinose <=> UDP-L-arabinofuranose (R09009, EC 5.4.99.9). Catalysed by UDP-galactopyranose mutase: A4G17_00730.
- D-Mannose => D-Mannose 6-phosphate. Protein N(pi)-phospho-L-histidine + D-Mannose <=> Protein histidine + D-Mannose 6-phosphate (R02630, EC 2.7.1.191). Catalysed by mannose PTS system EIIA component: A4G17_06905; mannose PTS system EIIAB component: A4G17_01050; mannose PTS system EIIC component: A4G17_01045, A4G17_06875; mannose PTS system EIID component: A4G17_01040, A4G17_06880.
- D-Fructose => D-Fructose 6-phosphate. ATP + D-Fructose <=> ADP + D-Fructose 6-phosphate (R00760, EC 2.7.1.4). Catalysed by fructokinase: A4G17_01070.
- D-Glucose => alpha-D-Glucose 6-phosphate. Protein N(pi)-phospho-L-histidine + D-Glucose <=> Protein histidine + alpha-D-Glucose 6-phosphate (R02738, EC 2.7.1.199). Catalysed by sugar PTS system EIIA component: A4G17_00665; glucose PTS system EIICB or EIICBA component: A4G17_03195.

Other genes on the map
- A4G17_08245: N-acetylneuraminate lyase [K01639; EC 4.1.3.3]
- A4G17_09125: acylneuraminate cytidylyltransferase [K00983; EC 2.7.7.43]
- A4G17_03530: UDP-N-acetyl-D-mannosaminuronic acid dehydrogenase [K02472; EC 1.1.1.336]

This pathway is Amino sugar and nucleotide sugar metabolism - Frederiksenia canicola.
KEGG pathway fcl00520
Class: Metabolism > Glycan biosynthesis and metabolism

Modules complete in this genome
- UDP-Gal biosynthesis, Gal => UDP-Gal (M00554)
- UDP-GlcNAc biosynthesis, prokaryotes, Fru-6P => UDP-GlcNAc (M00909)
- UDP-MurNAc biosynthesis, Fru-6P => UDP-MurNAc (M00995)
- UDP-Galf biosynthesis, UDP-Glc => UDP-Galf (M01004)
